Alternate Carbon Metabolism in Thermodesulfovibrio aggregans TGE P1
Subsystem of EMBL GEMs Thermodesulfovibrio aggregans TGE P1, a genome-scale metabolic model of Thermodesulfovibrio aggregans TGE P1. It holds 49 reactions and 37 genes.
The model file names no subsystems; reactions are grouped by the subsystem or pathway that their identifiers have in BiGG, VMH, KEGG or MetaCyc, so a group may be only a fragment of its pathway.

- D-Ribulose 5-phosphate ⇌ D-Arabinose 5-phosphate in the cytosol. Arabinose-5-phosphate isomerase (EC 5.3.1.13), encoded by WP_059175676.1.
- Acetaldehyde + H2O + Ferredoxin (oxidized form 4:2) → Acetate + 3 H+ + Ferredoxin (reduced form 4:2) in the cytosol. Acetaldehyde:ferredoxin oxidoreductase, encoded by WP_059176042.1.
- Butanal + H2O + Ferredoxin (oxidized form 4:2) ⇌ Butyrate (n-C4:0) + 3 H+ + Ferredoxin (reduced form 4:2) in the cytosol. Butyraldehyde:ferredoxin oxidoreductase, encoded by WP_059176042.1.
- 2-Oxobutanoate + CoA + Ferredoxin (oxidized form 4:2) ⇌ CO2 + H+ + Propanoyl-CoA + Ferredoxin (reduced form 4:2) in the cytosol. Pyruvate synthase, encoded by WP_059175531.1 and WP_059175532.1 and WP_059176427.1 and WP_059176611.1.
- 4-Methyl-2-oxopentanoate + CoA + Ferredoxin (oxidized form 4:2) ⇌ CO2 + H+ + Isovaleryl-CoA + Ferredoxin (reduced form 4:2) in the cytosol. 4-methyl-2-oxopentaoate dehydrogenase (ferredoxin), encoded by WP_059175531.1 and WP_059175532.1 and WP_059176427.1 and WP_059176611.1.
- 3-Methyl-2-oxobutanoate + CoA + Ferredoxin (oxidized form 4:2) ⇌ CO2 + H+ + Isobutyryl-CoA + Ferredoxin (reduced form 4:2) in the cytosol. 3-methyl-2-oxobutanoate dehydrogenase (ferredoxin), encoded by WP_059175531.1 and WP_059175532.1 and WP_059176427.1 and WP_059176611.1.
- (S)-3-Methyl-2-oxopentanoate + CoA + Ferredoxin (oxidized form 4:2) ⇌ CO2 + H+ + 2-Methylbutanoyl-CoA + Ferredoxin (reduced form 4:2) in the cytosol. 3-methyl-2-oxopentanoate dehydrogenase (ferredoxin), encoded by WP_059175531.1 and WP_059175532.1 and WP_059176427.1 and WP_059176611.1.
- Succinyl-CoA + 3-Methylbutanoic acid ⇌ Succinate + Isovaleryl-CoA in the cytosol. 3-oxoacid CoA-transferase (Succinyl-CoA: 3-methylbutanoate), no gene assigned.
- N-acetylmuramate 6-phosphate + H2O → N-Acetyl-D-glucosamine 6-phosphate + D-Lactate in the cytosol. N-acetylmuramate 6-phosphate hydrolase (EC 4.2.1.126), no gene assigned.
- N-Acetyl-D-glucosamine 6-phosphate + H2O → Acetate + D-Glucosamine 6-phosphate in the cytosol. N-acetylglucosamine-6-phosphate deacetylase (EC 3.5.1.25), encoded by WP_059175440.1.
- N-Acetyl-D-mannosamine 6-phosphate ⇌ N-Acetyl-D-glucosamine 6-phosphate in the cytosol. N-acetylmannosamine 6-phosphate epimerase (EC 5.1.3.9), no gene assigned.
- Allantoate + 2 H+ + 2 H2O → CO2 + 2 Ammonium + (-)-Ureidoglycolate in the cytosol. Allantoate amidohydrolase (EC 3.5.3.9), no gene assigned.
- D-Altronate → 2-Dehydro-3-deoxy-D-gluconate + H2O in the cytosol. Altronate hydrolase (EC 4.2.1.7), encoded by WP_059175947.1 or WP_059175948.1.
- N-Acetyl-D-mannosamine + ATP → N-Acetyl-D-mannosamine 6-phosphate + ADP + H+ in the cytosol. N-acetyl-D-mannosamine kinase (EC 2.7.1.60), no gene assigned.
- D Arabinose ⇌ D-Ribulose in the cytosol. L-fucose isomerase (EC 5.3.1.3), encoded by WP_059176867.1.
- L-Arabinose ⇌ L-Ribulose in the cytosol. L-arabinose isomerase (EC 5.3.1.4), no gene assigned.
- ATP + L-Ribulose → ADP + H+ + L-Ribulose 5-phosphate in the cytosol. L-ribulokinase (L-ribulose) (EC 2.7.1.16), no gene assigned.
- L-Ribulose 5-phosphate ⇌ D-Xylulose 5-phosphate in the cytosol. L-ribulose-phosphate 4-epimerase (EC 5.1.3.4), encoded by WP_082673608.1.
- H2O + Cyclic diguanosine monophosphate → H+ + 5-Phosphoguanylyl(3->5)guanosine in the cytosol. 3,5-cyclic-nucleotide phosphodiesterase, encoded by WP_059176259.1 or WP_059176548.1 or WP_059176674.1 or WP_059176735.1 or WP_059176805.1 or WP_059176840.1 or WP_059177142.1 or WP_082673565.1 or WP_082673653.1.
- H2O + Sucrose 6-phosphate → D-Fructose + D-Glucose 6-phosphate in the cytosol. Beta-fructofuranosidase (EC 3.2.1.26), encoded by WP_059176849.1.
- D-Glucose ⇌ D-Fructose in the cytosol. Xylose isomerase (EC 5.3.1.5), no gene assigned.
- D-Glucose 1-phosphate ⇌ D-Glucose 6-phosphate in the cytosol. Phosphoglucomutase (EC 5.4.2.5), encoded by WP_059176144.1 or WP_059176187.1.
- D-Glucose 6-phosphate + UDPglucose → H+ + Alpha,alpha'-Trehalose 6-phosphate + UDP in the cytosol. Alpha,alpha-trehalose-phosphate synthase (UDP-forming) (EC 2.4.1.15), encoded by WP_059176973.1.
- H2O + Alpha,alpha'-Trehalose 6-phosphate → Phosphate + Trehalose in the cytosol. Trehalose-phosphatase (EC 3.1.3.12), encoded by WP_059176974.1.
- Trehalose ⇌ Maltose in the cytosol. Maltose trehalose isomerase (EC 5.4.99.16), no gene assigned.
- Maltose + Maltotriose → D-Glucose + Maltotetraose in the cytosol. Amylomaltase (maltotriose) (EC 2.4.1.25), encoded by WP_082673544.1.
- Maltose + Maltotetraose → D-Glucose + Maltopentaose in the cytosol. Amylomaltase (maltotetraose) (EC 2.4.1.25), encoded by WP_082673544.1.
- Maltose + Maltopentaose → D-Glucose + Maltohexaose in the cytosol. Amylomaltase (maltopentaose) (EC 2.4.1.25), encoded by WP_082673544.1.
- Maltose + Maltohexaose → D-Glucose + Maltoheptaose in the cytosol. Amylomaltase (maltohexaose) (EC 2.4.1.25), encoded by WP_082673544.1.
- H2O + Maltoheptaose → D-Glucose + Maltohexaose in the cytosol. Maltodextrin glucosidase (maltoheptaose) (EC 3.2.1.20), no gene assigned.
- Maltohexaose + Phosphate ⇌ D-Glucose 1-phosphate + Maltopentaose in the cytosol. Maltodextrin phosphorylase (maltohexaose) (EC 2.4.1.1), no gene assigned.
- Maltopentaose → Maltotriosyltrehalose in the cytosol. Maltooligosyltrehalose synthase (maltopentaose), no gene assigned.
- H2O + Maltotriosyltrehalose → Maltotriose + Trehalose in the cytosol. Maltooligosyltrehalose trehalohydrolase (maltotriosyltrehalose), no gene assigned.
- Glycerol 3-phosphate + NADP+ ⇌ Dihydroxyacetone phosphate + H+ + NADPH in the cytosol. Glycerol-3-phosphate dehydrogenase (NADP) (EC 1.1.1.94), encoded by WP_059176303.1.
- L-Galactonate + NAD+ → H+ + NADH + D-Tagaturonate in the cytosol. L-galactonate oxidoreductase (EC 1.1.1.), encoded by WP_059175494.1.
- D-Altronate + NAD+ ⇌ H+ + NADH + D-Tagaturonate in the cytosol. Tagaturonate reductase (EC 1.1.1.58), no gene assigned.
- H2O + Melibiose → D-Galactose + D-Glucose in the cytosol. A-galactosidase (melibiose) (EC 3.2.1.22), no gene assigned.
- ATP + D-Galactose ⇌ ADP + Alpha-D-Galactose 1-phosphate + H+ in the cytosol. Galactokinase (EC 2.7.1.6), no gene assigned.
- H+ + Hydroxypyruvate + NADH → (R)-Glycerate + NAD+ in the cytosol. Hydroxypyruvate reductase (NADH) (EC 1.1.1.81), encoded by WP_059175416.1.
- H+ + L-Lactaldehyde + NADH ⇌ (S)-Propane-1,2-diol + NAD+ in the cytosol. Lacaldehyde reductase (S-propane-1,2-diol forming) (EC 1.1.1.77), encoded by WP_059175919.1.
- ATP + CoA + Phenylacetic acid → AMP + Phenylacetyl-CoA + Diphosphate in the cytosol. Phenylacetate-CoA ligase (EC 6.2.1.30), encoded by WP_059175459.1.
- 2-Phosphoglycolate + H2O → Glycolate + Phosphate in the cytosol. Phosphoglycolate phosphatase (EC 3.1.3.18), encoded by WP_059175683.1.
- Glycolate + Menaquinone 8 → Glyoxylate + Menaquinol 8 in the cytosol. Glycolate oxidase, encoded by WP_059176932.1 and WP_059176933.1.
- D-Mannose 1-phosphate ⇌ D-Mannose 6-phosphate in the cytosol. Phosphomannomutase (EC 5.4.2.8), encoded by WP_059176144.1.
- H2O + Propanal + Ferredoxin (oxidized form 4:2) → 3 H+ + Propionate (n-C3:0) + Ferredoxin (reduced form 4:2) in the cytosol. Propanal:ferredoxin oxidoreductase, encoded by WP_059176042.1.
- ATP + CoA + Propionate (n-C3:0) → ADP + Phosphate + Propanoyl-CoA in the cytosol. Acetate-CoA ligase (ADP-forming) (EC 6.2.1.13), encoded by WP_059176623.1.
- Alpha-D-Ribose 1-phosphate ⇌ Alpha-D-Ribose 5-phosphate in the cytosol. Phosphopentomutase (EC 5.4.2, 5.4.2.2, 5.4.2.7), encoded by WP_059176144.1.
- H2O + Sucrose → D-Fructose + D-Glucose in the cytosol. Sucrose hydrolyzing enzyme (EC 3.2.1.48), encoded by WP_059176849.1.
- UDPglucose ⇌ UDPgalactose in the cytosol. UDPglucose 4-epimerase (EC 5.1.3.2), encoded by WP_059176181.1 or WP_059176292.1.

Genes: WP_059175676.1, WP_059176042.1, WP_059176623.1, WP_059175440.1, WP_059175947.1, WP_059175948.1, WP_082673544.1, WP_059176867.1, WP_059176259.1, WP_059176548.1, WP_059176674.1, WP_059176735.1, WP_059176805.1, WP_059176840.1, WP_059177142.1, WP_082673565.1, WP_082673653.1, WP_059176849.1, WP_059176303.1, WP_059175494.1, WP_059176932.1, WP_059176933.1, WP_059175416.1, WP_059175919.1, WP_059175459.1, WP_059175683.1, WP_059176144.1, WP_059176187.1, WP_059175531.1, WP_059175532.1, WP_059176427.1, WP_059176611.1, WP_082673608.1, WP_059176974.1, WP_059176973.1, WP_059176181.1, WP_059176292.1